L-methionine biosynthesis via de novo pathway in Viridibacillus arvi

Class: Amino-acid biosynthesis. Proteins placed by automatic annotation (unreviewed entries).

Sub-pathway: L-homoserine from L-aspartate
Step 1 of 3: aspartate kinase (EC 2.7.2.4). Genes: AMD00_11285 (A0A0M0LE57), AMD00_08375 (A0A0M0LNW0)
  L-aspartate + ATP = 4-phospho-L-aspartate + ADP [RHEA:23776]
Step 2 of 3: aspartate-semialdehyde dehydrogenase (EC 1.2.1.11). Genes: asd (AMD00_12735, A0A0M0LDV5)
  L-aspartate 4-semialdehyde + phosphate + NADP(+) = 4-phospho-L-aspartate + NADPH + H(+) [RHEA:24284]
Step 3 of 3: homoserine dehydrogenase (EC 1.1.1.3). Genes: AMD00_16260 (A0A0M0LG05)
  L-homoserine + NADP(+) = L-aspartate 4-semialdehyde + NADPH + H(+) [RHEA:15761]

Sub-pathway: L-methionine from L-homocysteine (MetE route)
Step 1 of 1: 5-methyltetrahydropteroyltriglutamate--homocysteine S-methyltransferase (EC 2.1.1.14). Genes: metE (AMD00_09160, A0A0M0LNH0)
  5-methyltetrahydropteroyltri-L-glutamate + L-homocysteine = tetrahydropteroyltri-L-glutamate + L-methionine [RHEA:21196]

Sub-pathway: L-methionine from L-homocysteine (MetH route)
Step 1 of 1: methionine synthase (EC 2.1.1.13). Genes: AMD00_20830 (A0A0M0LBJ9)
  (6S)-5-methyl-5,6,7,8-tetrahydrofolate + L-homocysteine = (6S)-5,6,7,8-tetrahydrofolate + L-methionine [RHEA:11172]

Sub-pathway: O-acetyl-L-homoserine from L-homoserine
Step 1 of 1: homoserine O-acetyltransferase (EC 2.3.1.31). Genes: metAA (AMD00_01220, A0A0M0LJD2)
  L-homoserine + acetyl-CoA = O-acetyl-L-homoserine + CoA [RHEA:13701]
